Pathway: Arabinogalactan biosynthesis - Mycobacterium - Microbacterium lemovicicum
KEGG pathway mlv00572
Organism: Microbacterium lemovicicum (Prokaryotes > Bacteria > Actinomycetota > Microbacterium)
Genes are placed on KEGG's reference pathway by orthology. The organism may not use every step.
Class: Metabolism > Glycan biosynthesis and metabolism

Just like lipoarabinomannan (map00571), arabinogalactan (AG) is a major heteropolysaccharide found on the mycobacterium cell wall. AG consists of a linear galactan chain of galactofuranosyl (Galf) residues covalently connected to peptidoglycan (PG), with branches of three similar arabinan chains comprising arabinofuranosyl (Araf) residues. The non-reducing ends of arabinans are often covalently attached to the long fatty acids of mycolic acids. Thus, the covalently linked network of PG and mycolylated AG, termed the mycolyl-arabinogalactan-peptidoglycan (mAGP) complex, forms an exceptionally robust cell wall and provides a permeability barrier to antibiotics.

Galactofuranan biosynthesis, decaprenyl phosphate + UDP-GlcNAc (+ dTDP-Rha/UDP-Galf) => GL-5 (module M00888, partly present)
1. Decaprenol phosphate + UDP-N-acetyl-D-glucosamine => GlcNAc-pyrophosphoryldecaprenol. UDP-N-acetyl-D-glucosamine + Decaprenol phosphate <=> UMP + GlcNAc-pyrophosphoryldecaprenol (R12075, EC 2.7.8.35). Catalysed by UDP-GlcNAc:undecaprenyl-phosphate/decaprenyl-phosphate GlcNAc-1-phosphate transferase: wecA (CVS47_00938).
2. GlcNAc-pyrophosphoryldecaprenol + dTDP-L-rhamnose => Rhamnosyl-N-acetyl-glucosaminyl-decaprenyl diphosphate. dTDP-L-rhamnose + GlcNAc-pyrophosphoryldecaprenol <=> dTDP + Rhamnosyl-N-acetyl-glucosaminyl-decaprenyl diphosphate (R12077, EC 2.4.1.289). Catalysed by N-acetylglucosaminyl-diphospho-decaprenol L-rhamnosyltransferase: CVS47_03199.
3. Rhamnosyl-N-acetyl-glucosaminyl-decaprenyl diphosphate + UDP-alpha-D-galactofuranose => Glycolipid 3. UDP-alpha-D-galactofuranose + Rhamnosyl-N-acetyl-glucosaminyl-decaprenyl diphosphate <=> UDP + Glycolipid 3 (R12078, EC 2.4.1.287). Catalysed by rhamnopyranosyl-N-acetylglucosaminyl-diphospho-decaprenol beta-1,3/1,4-galactofuranosyltransferase: CVS47_00762.
4. Glycolipid 3 => Glycolipid 4. UDP-alpha-D-galactofuranose + Glycolipid 3 <=> UDP + Glycolipid 4 (R12079, EC 2.4.1.287). Catalysed by rhamnopyranosyl-N-acetylglucosaminyl-diphospho-decaprenol beta-1,3/1,4-galactofuranosyltransferase: CVS47_00762.
5. Glycolipid 4 => Glycolipid 5. Reaction R12080. No gene is listed for this step.
